Organism: Paraburkholderia piptadeniae. Proteins placed by automatic annotation (unreviewed entries).

Sub-pathway: L-homoserine from L-aspartate
Step 1 of 3: aspartate kinase (EC 2.7.2.4). Genes: lysC (BN2476_320204, A0A1N7S5B6)
  L-aspartate + ATP = 4-phospho-L-aspartate + ADP [RHEA:23776]
Step 2 of 3: aspartate-semialdehyde dehydrogenase (EC 1.2.1.11). Genes: asd (BN2476_340078, A0A1N7S6Z4)
  L-aspartate 4-semialdehyde + phosphate + NADP(+) = 4-phospho-L-aspartate + NADPH + H(+) [RHEA:24284]

Sub-pathway: O-acetyl-L-homoserine from L-homoserine
Step 1 of 1: homoserine O-acetyltransferase (EC 2.3.1.31). Genes: metA (BN2476_1930002, A0A1N7SXD7)
  L-homoserine + acetyl-CoA = O-acetyl-L-homoserine + CoA [RHEA:13701]

Sub-pathway: O-succinyl-L-homoserine from L-homoserine
Step 1 of 1: homoserine O-succinyltransferase (EC 2.3.1.46). Genes: metX (BN2476_20050, A0A1N7RJ56)
  L-homoserine + succinyl-CoA = O-succinyl-L-homoserine + CoA [RHEA:22008]

Sub-pathway: L-homocysteine from O-succinyl-L-homoserine
Step 1 of 1. Genes: metZ (BN2476_340066, A0A1N7S702)
  O-succinyl-L-homoserine + hydrogen sulfide = L-homocysteine + succinate [RHEA:27826]

Sub-pathway: L-methionine from L-homocysteine (MetE route)
Step 1 of 1: 5-methyltetrahydropteroyltriglutamate--homocysteine S-methyltransferase (EC 2.1.1.14). Genes: metE (BN2476_680177, A0A1N7SPZ5)
  5-methyltetrahydropteroyltri-L-glutamate + L-homocysteine = tetrahydropteroyltri-L-glutamate + L-methionine [RHEA:21196]

Not placed at a step:
Other members. Genes: hom (BN2476_350146, A0A1N7S7X4)

Pathway: L-methionine biosynthesis via de novo pathway (amino-acid biosynthesis) in Paraburkholderia piptadeniae.
